Organism: Salipiger thiooxidans. Proteins placed by automatic annotation (unreviewed entries).

Member: pyrroloquinoline-quinone synthase (EC 1.3.3.11). Genes: pqqC (SAMN04488105_114160, A0A1G7J960)
  6-(2-amino-2-carboxyethyl)-7,8-dioxo-1,2,3,4,7,8-hexahydroquinoline-2,4-dicarboxylate + 3 O2 = pyrroloquinoline quinone + 2 H2O2 + 2 H2O + H(+) [RHEA:10692]
Member: PqqA peptide cyclase (EC 1.21.98.4). Genes: pqqE (SAMN04488105_114158, A0A1G7J8U2)
  [PQQ precursor protein] + S-adenosyl-L-methionine = E-Y cross-linked-[PQQ precursor protein] + 5'-deoxyadenosine + L-methionine + H(+) [RHEA:56836]
Other members. Genes: pqqB (SAMN04488105_114161, A0A1G7J908), pqqD (SAMN04488105_114159, A0A1G7J950)

Pathway: pyrroloquinoline quinone biosynthesis (cofactor biosynthesis) in Salipiger thiooxidans.
